S-adenosyl-L-methionine biosynthesis in Acinetobacter kookii

Class: Amino-acid biosynthesis. Proteins placed by automatic annotation (unreviewed entries).

Sub-pathway: S-adenosyl-L-methionine from L-methionine
Step 1 of 1: methionine adenosyltransferase (EC 2.5.1.6). Genes: metK (SAMN05421732_10386, A0A1G6INK6)
  L-methionine + ATP + H2O = S-adenosyl-L-methionine + phosphate + diphosphate [RHEA:21080]
